One subsystem of EMBL GEMs Shewanella psychrophila WP2, a genome-scale metabolic model of Shewanella psychrophila WP2: 23 reactions and 27 genes.
The model file names no subsystems; reactions are grouped by the subsystem or pathway that their identifiers have in BiGG, VMH, KEGG or MetaCyc, so a group may be only a fragment of its pathway.

- L-Aspartate + GTP + IMP => N6-(1,2-Dicarboxyethyl)-AMP + GDP + 2 H+ + Phosphate in the cytosol. Adenylosuccinate synthase (EC 6.3.4.4), encoded by WP_077751396.1 or WP_077755068.1.
- N6-(1,2-Dicarboxyethyl)-AMP <=> AMP + Fumarate in the cytosol. Adenylsuccinate lyase (EC 4.3.2.2), encoded by WP_077751071.1.
- (S)-2-[5-Amino-1-(5-phospho-D-ribosyl)imidazole-4-carboxamido]succinate <=> 5-Amino-1-(5-Phospho-D-ribosyl)imidazole-4-carboxamide + Fumarate in the cytosol. Adenylosuccinate lyase (EC 4.3.2.2), encoded by WP_077751071.1.
- 10-Formyltetrahydrofolate + 5-Amino-1-(5-Phospho-D-ribosyl)imidazole-4-carboxamide <=> 5-Formamido-1-(5-phospho-D-ribosyl)imidazole-4-carboxamide + 5,6,7,8-Tetrahydrofolate in the cytosol. Phosphoribosylaminoimidazolecarboxamide formyltransferase (EC 2.1.2.3), encoded by WP_077753380.1.
- H2O + IMP <=> 5-Formamido-1-(5-phospho-D-ribosyl)imidazole-4-carboxamide in the cytosol. IMP cyclohydrolase (EC 3.5.4.10), encoded by WP_077753380.1.
- 10-Formyltetrahydrofolate + N1-(5-Phospho-D-ribosyl)glycinamide <=> N2-Formyl-N1-(5-phospho-D-ribosyl)glycinamide + H+ + 5,6,7,8-Tetrahydrofolate in the cytosol. Phosphoribosylglycinamide formyltransferase (EC 2.1.2.2), encoded by WP_077751023.1.
- ATP + N2-Formyl-N1-(5-phospho-D-ribosyl)glycinamide + L-Glutamine + H2O => ADP + 2-(Formamido)-N1-(5-phospho-D-ribosyl)acetamidine + L-Glutamate + H+ + Phosphate in the cytosol. Phosphoribosylformylglycinamidine synthase (EC 6.3.5.3), encoded by WP_077753915.1.
- ATP + 2-(Formamido)-N1-(5-phospho-D-ribosyl)acetamidine => ADP + 5-amino-1-(5-phospho-D-ribosyl)imidazole + 2 H+ + Phosphate in the cytosol. Phosphoribosylaminoimidazole synthase (EC 6.3.3.1), encoded by WP_077751024.1.
- (S)-Dihydroorotate + Fumarate => Orotate + Succinate in the cytosol. Fumarate dependent DHORD (EC 1.3.98.1), encoded by WP_077754245.1.
- Orotidine 5'-phosphate + Diphosphate <=> Orotate + 5-Phospho-alpha-D-ribose 1-diphosphate in the cytosol. Orotate phosphoribosyltransferase (EC 2.4.2.10), encoded by WP_077753488.1.
- L-Glutamine + H2O + 5-Phospho-alpha-D-ribose 1-diphosphate => L-Glutamate + Diphosphate + 5-Phospho-beta-D-ribosylamine in the cytosol. Glutamine phosphoribosyldiphosphate amidotransferase (EC 2.4.2.14), encoded by WP_077752152.1.
- ATP + Glycine + 5-Phospho-beta-D-ribosylamine <=> ADP + N1-(5-Phospho-D-ribosyl)glycinamide + H+ + Phosphate in the cytosol. Phosphoribosylglycinamide synthase (EC 6.3.4.13), encoded by WP_077753381.1.
- L-Aspartate + Carbamoyl phosphate => N-Carbamoyl-L-aspartate + H+ + Phosphate in the cytosol. Aspartate carbamoyltransferase (EC 2.1.3.2), encoded by WP_077753961.1 or (WP_077753960.1 and WP_077753961.1).
- (S)-Dihydroorotate + H2O <=> N-Carbamoyl-L-aspartate + H+ in the cytosol. Dihydroorotase (EC 3.5.2.3), encoded by WP_077752447.1 or WP_077754489.1.
- ATP + L-Glutamine + H2O + UTP => ADP + CTP + L-Glutamate + 2 H+ + Phosphate in the cytosol. CTP synthase (glutamine) (EC 6.3.4.2), encoded by WP_077754157.1.
- (S)-Dihydroorotate + Ubiquinone-8 => Orotate + Ubiquinol-8 in the cytosol. Dihydoorotic acid dehydrogenase (quinone8), encoded by WP_077751118.1.
- (S)-Dihydroorotate + Menaquinone 8 => Menaquinol 8 + Orotate in the cytosol. Dihydroorotic acid (menaquinone-8), encoded by WP_077751118.1.
- (S)-Dihydroorotate + O2 => Hydrogen peroxide + Orotate in the cytosol. Dihydoorotic acid dehydrogenase  irreversible (EC 1.3.99.11), encoded by WP_077754245.1.
- H2O + IMP + NAD+ => H+ + NADH + Xanthosine 5'-phosphate in the cytosol. IMP dehydrogenase (EC 1.1.1.205), encoded by WP_077753579.1 or WP_077753683.1 or WP_077753918.1 or WP_077754239.1.
- ATP + Ammonium + Xanthosine 5'-phosphate => AMP + GMP + 2 H+ + Diphosphate in the cytosol. GMP synthase (EC 6.3.5.2), encoded by WP_077751776.1 or WP_077755124.1.
- ATP + L-Glutamine + H2O + Xanthosine 5'-phosphate => AMP + L-Glutamate + GMP + 2 H+ + Diphosphate in the cytosol. GMP synthase (EC 6.3.5.2), encoded by WP_077751776.1 or WP_077753917.1 or WP_077755124.1.
- H+ + Orotidine 5'-phosphate => CO2 + UMP in the cytosol. Orotidine-5'-phosphate decarboxylase (EC 4.1.1.23), encoded by WP_077751355.1.
- 5-amino-1-(5-phospho-D-ribosyl)imidazole-4-carboxylate + L-Aspartate + ATP => (S)-2-[5-Amino-1-(5-phospho-D-ribosyl)imidazole-4-carboxamido]succinate + ADP + H+ + Phosphate in the cytosol. Phosphoribosylaminoimidazolesuccinocarboxamide synthase (EC 6.3.2.6), encoded by WP_077751801.1 or WP_077755890.1.

Genes: WP_077751071.1, WP_077751396.1, WP_077755068.1, WP_077753380.1, WP_077753961.1, WP_077753960.1, WP_077754157.1, WP_077751118.1, WP_077754245.1, WP_077752447.1, WP_077754489.1, WP_077751023.1, WP_077752152.1, WP_077751776.1, WP_077755124.1, WP_077753917.1, WP_077753579.1, WP_077753683.1, WP_077753918.1, WP_077754239.1, WP_077751355.1, WP_077753488.1, WP_077753381.1, WP_077751024.1, WP_077751801.1, WP_077755890.1, WP_077753915.1

Subsystem: Purine and Pyrimidine Biosynthesis